Gluconeogenesis in Nitrospina gracilis 3/211

Class: Carbohydrate biosynthesis. Proteins placed by automatic annotation (unreviewed entries).

Member: glucose-6-phosphate isomerase (EC 5.3.1.9). Genes: pgi (NITGR_840003, M1YMV7)
  alpha-D-glucose 6-phosphate = beta-D-fructose 6-phosphate [RHEA:11816]
Member: triose-phosphate isomerase (EC 5.3.1.1). Genes: tpiA (NITGR_700030, M1Z153)
  D-glyceraldehyde 3-phosphate = dihydroxyacetone phosphate [RHEA:18585]
Member: phosphoenolpyruvate carboxykinase (ATP) (EC 4.1.1.49). Genes: pckA (NITGR_100046, M1YUR8)
  oxaloacetate + ATP = phosphoenolpyruvate + ADP + CO2 [RHEA:18617]
